2-deoxy-D-ribose 1-phosphate degradation in Rubrivirga marina

Class: Carbohydrate degradation. Proteins placed by automatic annotation (unreviewed entries).

Sub-pathway: D-glyceraldehyde 3-phosphate and acetaldehyde from 2-deoxy-alpha-D-ribose 1-phosphate
Step 2 of 2: deoxyribose-phosphate aldolase (EC 4.1.2.4). Genes: deoC (BSZ37_11600, A0A271J734)
  2-deoxy-D-ribose 5-phosphate = D-glyceraldehyde 3-phosphate + acetaldehyde [RHEA:12821]
